MDP0000935652 targets
Malus domestica, PlantRegMap

Method: promoter scan with the factor's binding motif, no further support

Genes with the motif in their promoter (490):
MDP0000065186, MDP0000091523, MDP0000095488, MDP0000119406, MDP0000119957, MDP0000120513, MDP0000121023, MDP0000122199, MDP0000122800, MDP0000124051, MDP0000125007, MDP0000126186, MDP0000126472, MDP0000126575, MDP0000127009, MDP0000127121, MDP0000128674, MDP0000130871, MDP0000131727, MDP0000132534, MDP0000132805, MDP0000134332, MDP0000135762, MDP0000136423, MDP0000136494,
MDP0000136503, MDP0000136546, MDP0000137127, MDP0000137284, MDP0000137471, MDP0000138244, MDP0000139181, MDP0000139586, MDP0000139824, MDP0000140014, MDP0000140595, MDP0000141593, MDP0000142827, MDP0000143220, MDP0000143557, MDP0000144235, MDP0000145144, MDP0000146135, MDP0000146401, MDP0000146573, MDP0000147294, MDP0000148221, MDP0000149467, MDP0000149838, MDP0000149839,
MDP0000151239, MDP0000151362, MDP0000151457, MDP0000151716, MDP0000152370, MDP0000152996, MDP0000153395, MDP0000153424, MDP0000154206, MDP0000154263, MDP0000154692, MDP0000155284, MDP0000156763, MDP0000157654, MDP0000158812, MDP0000158933, MDP0000158939, MDP0000159156, MDP0000159581, MDP0000160569, MDP0000160640, MDP0000161346, MDP0000162179, MDP0000163405, MDP0000163801,
MDP0000164159, MDP0000167228, MDP0000168013, MDP0000168342, MDP0000169567, MDP0000170238, MDP0000170503, MDP0000170519, MDP0000171247, MDP0000171644, MDP0000172264, MDP0000172863, MDP0000174407, MDP0000174619, MDP0000175244, MDP0000176219, MDP0000176312, MDP0000177248, MDP0000177710, MDP0000178586, MDP0000178641, MDP0000178643, MDP0000180389, MDP0000180962, MDP0000181072,
MDP0000183927, MDP0000184233, MDP0000184783, MDP0000186141, MDP0000186264, MDP0000186794, MDP0000186821, MDP0000187013, MDP0000187455, MDP0000187794, MDP0000188388, MDP0000188685, MDP0000189454, MDP0000191019, MDP0000191292, MDP0000193347, MDP0000194849, MDP0000195044, MDP0000195397, MDP0000197035, MDP0000198094, MDP0000199036, MDP0000200276, MDP0000200733, MDP0000201907,
MDP0000202704, MDP0000202881, MDP0000203385, MDP0000203783, MDP0000204433, MDP0000204546, MDP0000204794, MDP0000205238, MDP0000205262, MDP0000206298, MDP0000206446, MDP0000206593, MDP0000207147, MDP0000207633, MDP0000207725, MDP0000207810, MDP0000208052, MDP0000208083, MDP0000209148, MDP0000210030, MDP0000210167, MDP0000210612, MDP0000210640, MDP0000212188, MDP0000212539,
MDP0000212992, MDP0000213958, MDP0000214396, MDP0000214930, MDP0000215147, MDP0000215273, MDP0000215473, MDP0000216212, MDP0000217138, MDP0000217639, MDP0000217842, MDP0000218282, MDP0000218391, MDP0000219992, MDP0000220265, MDP0000220797, MDP0000221358, MDP0000221466, MDP0000222132, MDP0000223546, MDP0000225027, MDP0000225069, MDP0000225179, MDP0000225523, MDP0000225967,
MDP0000228472, MDP0000228812, MDP0000229658, MDP0000229939, MDP0000230260, MDP0000232224, MDP0000232677, MDP0000232981, MDP0000233477, MDP0000234942, MDP0000235958, MDP0000235959, MDP0000237443, MDP0000238524, MDP0000239513, MDP0000239559, MDP0000240142, MDP0000240298, MDP0000240661, MDP0000241792, MDP0000242123, MDP0000243934, MDP0000244040, MDP0000246151, MDP0000246155,
MDP0000246646, MDP0000247529, MDP0000248766, MDP0000249074, MDP0000249644, MDP0000250876, MDP0000251581, MDP0000251803, MDP0000252913, MDP0000253070, MDP0000253499, MDP0000253620, MDP0000255330, MDP0000256522, MDP0000257820, MDP0000257867, MDP0000258205, MDP0000258463, MDP0000258980, MDP0000259088, MDP0000259328, MDP0000259511, MDP0000260402, MDP0000260604, MDP0000261067,
MDP0000261286, MDP0000262998, MDP0000263562, MDP0000264635, MDP0000264894, MDP0000265006, MDP0000265378, MDP0000265424, MDP0000266183, MDP0000267024, MDP0000268517, MDP0000269061, MDP0000269081, MDP0000269182, MDP0000269284, MDP0000269612, MDP0000269628, MDP0000270582, MDP0000270629, MDP0000270800, MDP0000271362, MDP0000272620, MDP0000273135, MDP0000275412, MDP0000276006,
MDP0000276218, MDP0000276441, MDP0000277068, MDP0000278031, MDP0000278041, MDP0000278944, MDP0000279037, MDP0000279093, MDP0000281689, MDP0000283288, MDP0000284713, MDP0000284922, MDP0000284942, MDP0000286528, MDP0000286727, MDP0000286910, MDP0000287628, MDP0000287771, MDP0000288285, MDP0000288948, MDP0000289039, MDP0000290059, MDP0000290212, MDP0000290510, MDP0000291052,
MDP0000291272, MDP0000291939, MDP0000292481, MDP0000292565, MDP0000292896, MDP0000293911, MDP0000296085, MDP0000296261, MDP0000296328, MDP0000296364, MDP0000296482, MDP0000296887, MDP0000297821, MDP0000298240, MDP0000298354, MDP0000298575, MDP0000299819, MDP0000300400, MDP0000300854, MDP0000301602, MDP0000301623, MDP0000302585, MDP0000303866, MDP0000304250, MDP0000305080,
MDP0000307013, MDP0000309097, MDP0000309283, MDP0000309776, MDP0000310088, MDP0000310803, MDP0000311504, MDP0000311929, MDP0000312394, MDP0000312545, MDP0000313170, MDP0000313200, MDP0000313469, MDP0000313569, MDP0000314075, MDP0000314756, MDP0000314952, MDP0000315466, MDP0000315973, MDP0000316441, MDP0000318269, MDP0000318872, MDP0000319522, MDP0000320323, MDP0000321850,
MDP0000323106, MDP0000325082, MDP0000329147, MDP0000332237, MDP0000336268, MDP0000338608, MDP0000339632, MDP0000340391, MDP0000342757, MDP0000343042, MDP0000349606, MDP0000349708, MDP0000352814, MDP0000354291, MDP0000354624, MDP0000358078, MDP0000358555, MDP0000358565, MDP0000359623, MDP0000360720, MDP0000364293, MDP0000369123, MDP0000372482, MDP0000375492, MDP0000383246,
MDP0000386775, MDP0000392495, MDP0000395877, MDP0000395902, MDP0000400398, MDP0000407572, MDP0000419496, MDP0000420578, MDP0000428199, MDP0000439897, MDP0000443072, MDP0000445067, MDP0000445859, MDP0000451107, MDP0000451863, MDP0000459804, MDP0000461884, MDP0000472408, MDP0000477540, MDP0000488258, MDP0000495897, MDP0000497083, MDP0000504079, MDP0000509438, MDP0000512791,
MDP0000518147, MDP0000519814, MDP0000528243, MDP0000534892, MDP0000537360, MDP0000547462, MDP0000549162, MDP0000552335, MDP0000556302, MDP0000561150, MDP0000569487, MDP0000569697, MDP0000576268, MDP0000577829, MDP0000578479, MDP0000587002, MDP0000588168, MDP0000593249, MDP0000596128, MDP0000598572, MDP0000599993, MDP0000600787, MDP0000603020, MDP0000603021, MDP0000607705,
MDP0000607920, MDP0000610013, MDP0000610179, MDP0000610737, MDP0000613245, MDP0000613324, MDP0000613961, MDP0000616790, MDP0000616949, MDP0000617311, MDP0000617609, MDP0000623588, MDP0000628428, MDP0000635659, MDP0000639178, MDP0000643547, MDP0000647568, MDP0000653824, MDP0000654933, MDP0000657667, MDP0000668966, MDP0000677529, MDP0000682739, MDP0000682805, MDP0000685724,
MDP0000692824, MDP0000693156, MDP0000698001, MDP0000703592, MDP0000706043, MDP0000710169, MDP0000713635, MDP0000715451, MDP0000717880, MDP0000718544, MDP0000732220, MDP0000737010, MDP0000738505, MDP0000740070, MDP0000751780, MDP0000758258, MDP0000760179, MDP0000767743, MDP0000768369, MDP0000768683, MDP0000771574, MDP0000771587, MDP0000771945, MDP0000786306, MDP0000787216,
MDP0000805696, MDP0000807177, MDP0000807341, MDP0000810260, MDP0000810605, MDP0000810783, MDP0000821892, MDP0000824044, MDP0000824501, MDP0000827400, MDP0000834303, MDP0000847249, MDP0000847311, MDP0000849116, MDP0000849143, MDP0000850393, MDP0000859683, MDP0000862305, MDP0000864345, MDP0000866084, MDP0000873177, MDP0000876439, MDP0000883227, MDP0000884470, MDP0000887805,
MDP0000899738, MDP0000902975, MDP0000904649, MDP0000906581, MDP0000907344, MDP0000913661, MDP0000921828, MDP0000922136, MDP0000922388, MDP0000922842, MDP0000930168, MDP0000933022, MDP0000941000, MDP0000943190, MDP0000945608
